Pathway: Nicotinate and nicotinamide metabolism - Bizionia sp. M204
KEGG pathway bia00760
Organism: Bizionia sp. M204 (Prokaryotes > Bacteria > Bacteroidota > Bizionia)
Derived from the reference map by orthology, which does not show that the pathway is active here.
Class: Metabolism > Metabolism of cofactors and vitamins

NAD biosynthesis, aspartate => quinolinate => NAD (module M00115, complete in this genome):
Step 1: L-Aspartate => Iminoaspartate. L-Aspartate + Oxygen <=> Iminoaspartate + Hydrogen peroxide (R00481, EC 1.4.3.16). Catalysed by L-aspartate oxidase: nadB (GMA17_13995).
Step 2: Iminoaspartate => Quinolinate. Quinolinate + 2 H2O + Orthophosphate <=> Iminoaspartate + Glycerone phosphate (R04292, EC 2.5.1.72). Catalysed by quinolinate synthase: nadA (GMA17_14000).
Step 3: Quinolinate => Nicotinate D-ribonucleotide. Nicotinate D-ribonucleotide + Diphosphate + CO2 <=> Quinolinate + 5-Phospho-alpha-D-ribose 1-diphosphate (R03348, EC 2.4.2.19). Catalysed by nicotinate-nucleotide pyrophosphorylase (carboxylating): nadC (GMA17_06685).
Step 4: Nicotinate D-ribonucleotide <=> Deamino-NAD+. ATP + Nicotinate D-ribonucleotide <=> Diphosphate + Deamino-NAD+ (R03005, EC 2.7.7.18). Catalysed by nicotinate-nucleotide adenylyltransferase: GMA17_12155.
Step 5: Deamino-NAD+ => NAD+. ATP + Deamino-NAD+ + Ammonia <=> AMP + Diphosphate + NAD+ (R00189, EC 6.3.1.5). Catalysed by NAD+ synthase: nadE (GMA17_00295).

Further reactions:
Succinate semialdehyde => Succinate. Succinate semialdehyde + NAD+ + H2O <=> Succinate + NADH + H+ (R00713, EC 1.2.1.16). Catalysed by succinate-semialdehyde dehydrogenase / glutarate-semialdehyde dehydrogenase: GMA17_04605, GMA17_07455.
Succinate semialdehyde => Succinate. Succinate semialdehyde + NADP+ + H2O <=> Succinate + NADPH + H+ (R00714, EC 1.2.1.16, 1.2.1.79). Catalysed by succinate-semialdehyde dehydrogenase / glutarate-semialdehyde dehydrogenase: GMA17_04605, GMA17_07455.
Nicotinate D-ribonucleotide => Nicotinate D-ribonucleoside. Nicotinate D-ribonucleotide + H2O <=> Nicotinate D-ribonucleoside + Orthophosphate (R03346, EC 3.1.3.5). Catalysed by 5'-nucleotidase: GMA17_02400; 5'/3'-nucleotidase: surE (GMA17_10460).
Nicotinate D-ribonucleoside <=> Nicotinate. Nicotinate D-ribonucleoside + Orthophosphate <=> Nicotinate + alpha-D-Ribose 1-phosphate + H+ (R02295, EC 2.4.2.1). Catalysed by purine-nucleoside phosphorylase: GMA17_10640; purine-nucleoside phosphorylase: deoD (GMA17_02555).
Nicotinamide D-ribonucleotide <=> NAD+. ATP + Nicotinamide D-ribonucleotide <=> Diphosphate + NAD+ (R00137, EC 2.7.7.18). Catalysed by nicotinate-nucleotide adenylyltransferase: GMA17_12155.
NAD+ => NADP+. ATP + NAD+ <=> ADP + NADP+ (R00104, EC 2.7.1.23). Catalysed by NAD+ kinase: GMA17_15115.
NAD+ => Nicotinamide. NAD+ + Histone N6-acetyl-L-lysine + H2O <=> Nicotinamide + Histone-L-lysine + O-Acetyl-ADP-ribose + H+ (R10633, EC 2.3.1.286). Catalysed by NAD-dependent protein deacetylase/lipoamidase: GMA17_06790.
NAD+ => Nicotinamide. NAD+ + Protein N6-acetyl-L-lysine + H2O <=> Nicotinamide + Protein lysine + O-Acetyl-ADP-ribose + H+ (R10634, EC 2.3.1.286). Catalysed by NAD-dependent protein deacetylase/lipoamidase: GMA17_06790.
Nicotinamide D-ribonucleotide => Nicotinamide-beta-riboside. Nicotinamide D-ribonucleotide + H2O <=> Nicotinamide-beta-riboside + Orthophosphate (R02323, EC 3.1.3.5). Catalysed by 5'-nucleotidase: GMA17_02400; 5'/3'-nucleotidase: surE.
Nicotinamide-beta-riboside <=> Nicotinamide. Nicotinamide-beta-riboside + Orthophosphate <=> Nicotinamide + alpha-D-Ribose 1-phosphate (R02294, EC 2.4.2.1). Catalysed by purine-nucleoside phosphorylase: GMA17_10640; purine-nucleoside phosphorylase: deoD.

Modules complete in this genome:
NAD biosynthesis, aspartate => quinolinate => NAD (M00115)
